Organism: Oryza sativa Kitaake
Source: MapMan bin assignment (PLAZA 5.0)

Genes assigned to this bin (3):
- OsKitaake09g075200
- OsKitaake09g075300
- OsKitaake03g072532

MapMan bin: Polyamine metabolism > polyamine degradation > FAD-dependent polyamine oxidase activities > cytosolic polyamine oxidase (PAO1)
Identifier: 8.5.2.1
Parent bin: Polyamine metabolism > polyamine degradation > FAD-dependent polyamine oxidase activities
